Inorganic Ion Transport and Metabolism in Youngiibacter fragilis 232 1
Subsystem of EMBL GEMs Youngiibacter fragilis 232 1, a genome-scale metabolic model of Youngiibacter fragilis 232 1. It holds 28 reactions and 16 genes.
The model file names no subsystems; reactions are grouped by the subsystem or pathway that their identifiers have in BiGG, VMH, KEGG or MetaCyc, so a group may be only a fragment of its pathway.

1. Calcium / sodium antiporter (1:1)
   Calcium [cytosol] + Sodium [periplasm] ⇌ Sodium [cytosol] + Calcium [periplasm]

2. Cuprous Oxidase (Cu+1), EC 1.16.3
   4 Cu+ + 4 H+ + O2 → 4 Cu2+ + 2 H2O  (periplasm)
   Genes: WP_023383324.1

3. Copper transport in via permease (no H+)
   Cu2+ [periplasm] → Cu2+ [cytosol]
   Genes: WP_023384226.1

4. Magnesium (Mg+2) ABC transporter (ubtake, periplasm), EC 3.6.3.2
   ATP [cytosol] + H2O [cytosol] + Magnesium [periplasm] → ADP [cytosol] + H+ [cytosol] + Magnesium [cytosol] + Phosphate [cytosol]
   Genes: WP_023383318.1 or WP_023388732.1

5. Sodium transport out via proton antiport (cytoplasm to periplasm)
   Sodium [cytosol] + H+ [periplasm] → H+ [cytosol] + Sodium [periplasm]
   Genes: WP_040907136.1

6. Ammonia reversible transport (periplasm)
   Ammonium [periplasm] ⇌ Ammonium [cytosol]
   Genes: none (spontaneous)

7. O2 transport via diffusion (periplasm)
   O2 [periplasm] ⇌ O2 [cytosol]
   Genes: none (spontaneous)

8. Salmochelin S4 Fe III transport via ABC system periplasm
   ATP [cytosol] + H2O [cytosol] + Salmochelin-S4-Fe-III [periplasm] → ADP [cytosol] + H+ [cytosol] + Phosphate [cytosol] + Salmochelin-S4-Fe-III [cytosol]

9. Salmochelin S4 Fe III reduction Fe III unloading
   Reduced FMN + 2 Salmochelin-S4-Fe-III → 2 Fe2+ + FMN + 2 H+ + 2 Salmochelin-S4  (cytosol)

10. Iron (Fe+2) transport out via proton antiport (periplasm)
   Fe2+ [cytosol] + H+ [periplasm] → H+ [cytosol] + Fe2+ [periplasm]
   Genes: WP_023383985.1

11. Iron (II) transport via ABC system (periplasm)
   ATP [cytosol] + H2O [cytosol] + Fe2+ [periplasm] → ADP [cytosol] + Fe2+ [cytosol] + H+ [cytosol] + Phosphate [cytosol]
   Genes: WP_023383226.1 or WP_023384257.1

12. Iron (+2) transport in via permease (no H+)
   Fe2+ [periplasm] → Fe2+ [cytosol]
   Genes: WP_023384226.1

13. Ferroxidase, EC 1.16.3.1
   4 Fe2+ + 4 H+ + O2 → 4 Fe3+ + 2 H2O  (periplasm)
   Genes: WP_023383324.1

14. Iron (III) transport via ABC system (periplasm to cytoplasm), EC 3.6.3.30
   ATP [cytosol] + H2O [cytosol] + Fe3+ [periplasm] → ADP [cytosol] + Fe3+ [cytosol] + H+ [cytosol] + Phosphate [cytosol]
   Genes: WP_023383253.1 and WP_023387230.1 and WP_023387231.1

15. Salmochelin S4 transport secretion periplasm
   H+ [periplasm] + Salmochelin-S4 [periplasm] → H+ [cytosol] + Salmochelin-S4 [extracellular space]

16. Cadmium (Cd+2) transport out via proton antiport (periplasm)
   Cadmium [cytosol] + H+ [periplasm] → H+ [cytosol] + Cadmium [periplasm]
   Genes: WP_023383985.1

17. Cadmium (+2) transport in via permease (no H+)
   Cadmium [periplasm] → Cadmium [cytosol]
   Genes: WP_023384226.1

18. Cobalt (Co+2) transport out via proton antiport (periplasm)
   Co2+ [cytosol] + H+ [periplasm] → H+ [cytosol] + Co2+ [periplasm]
   Genes: WP_023383985.1

19. Cobalt transport in via permease (no H+)
   Co2+ [periplasm] → Co2+ [cytosol]
   Genes: WP_023384226.1

20. Potassium transport in via proton symport (periplasm)
   H+ [periplasm] + Potassium [periplasm] → H+ [cytosol] + Potassium [cytosol]
   Genes: WP_023387201.1

21. Potassium transport out via proton antiport (periplasm)
   Potassium [cytosol] + H+ [periplasm] → H+ [cytosol] + Potassium [periplasm]
   Genes: WP_040907136.1

22. Manganese (Mn+2) transport out via proton antiport (periplasm)
   Mn2+ [cytosol] + H+ [periplasm] → H+ [cytosol] + Mn2+ [periplasm]
   Genes: WP_023383985.1

23. Manganese transport in via permease (no H+)
   Mn2+ [periplasm] → Mn2+ [cytosol]
   Genes: WP_023384226.1

24. Nickle (Ni+2) transport out via proton antiport (periplasm)
   Nickel [cytosol] + H+ [periplasm] → H+ [cytosol] + Nickel [periplasm]
   Genes: WP_023383985.1

25. Nickel transport via ABC system (uptake, periplasm), EC 3.6.3.24
   ATP [cytosol] + H2O [cytosol] + Nickel [periplasm] → ADP [cytosol] + H+ [cytosol] + Nickel [cytosol] + Phosphate [cytosol]
   Genes: WP_023388347.1 and WP_023388922.1 and WP_023388923.1

26. Zinc (Zn+2) ABC transporter, efflux (periplasm), EC 3.6.3.5
   ATP [cytosol] + H2O [cytosol] + Zinc [cytosol] → ADP [cytosol] + H+ [cytosol] + Phosphate [cytosol] + Zinc [periplasm]
   Genes: WP_023383891.1

27. Zinc transport in via permease (no H+)
   Zinc [periplasm] → Zinc [cytosol]
   Genes: WP_023384226.1

28. Zinc (Zn+2) transport out via proton antiport (periplasm)
   Zinc [cytosol] + H+ [periplasm] → H+ [cytosol] + Zinc [periplasm]
   Genes: WP_023383985.1

Genes: WP_023383985.1, WP_023384226.1, WP_023383324.1, WP_023383226.1, WP_023384257.1, WP_023383253.1, WP_023387230.1, WP_023387231.1, WP_023387201.1, WP_040907136.1, WP_023383318.1, WP_023388732.1, WP_023388347.1, WP_023388922.1, WP_023388923.1, WP_023383891.1